EMBL GEMs Zunongwangia mangrovi DSM 24499: Nucleotide Metabolism
Organism: Zunongwangia mangrovi DSM 24499
4 reactions and 4 genes.
The model file names no subsystems; reactions are grouped by the subsystem or pathway that their identifiers have in BiGG, VMH, KEGG or MetaCyc, so a group may be only a fragment of its pathway.

1. Adenylate kinase (Inorganic triphosphate) (ADK2), EC 2.7.4.3
   AMP + Inorganic triphosphate <=> ADP + Diphosphate  (cytosol)
   Genes: WP_092543211.1

2. CMP deaminase (CMPDAi), EC 3.5.4.12
   CMP + H+ + H2O => Ammonium + UMP  (cytosol)
   Genes: WP_013069933.1

3. CTP synthase  NH3 (CTPS1), EC 6.3.4.2
   ATP + Ammonium + UTP => ADP + CTP + 2 H+ + Phosphate  (cytosol)
   Genes: WP_092542632.1

4. 5-Methylcytosine aminohydrolase (MCSNAH), EC 3.5.4.1
   H+ + H2O + 5-Methylcytosine <=> Ammonium + Thymine  (cytosol)
   Genes: WP_092540570.1